External stimuli response > symbiont > symbiosis signalling pathway
Digitaria exilis, MapMan bin assignment (PLAZA 5.0)

Identifier: 26.10.1
Parent bin: External stimuli response > symbiont
Child terms with annotated genes: External stimuli response > symbiont > symbiosis signalling pathway > LysM receptor kinase (NFR1/LYK3) (1); External stimuli response > symbiont > symbiosis signalling pathway > symbiosis factor (VAPYRIN) (2); External stimuli response > symbiont > symbiosis signalling pathway > infection-specific kinase (RINRK) (2); External stimuli response > symbiont > symbiosis signalling pathway > calcium cation channel (DMI1/Pollux/Castor) (6); External stimuli response > symbiont > symbiosis signalling pathway > CCaMK-IPD3 kinase complex (4); External stimuli response > symbiont > symbiosis signalling pathway > NSP1-NSP2 nodulation initiation complex (1); External stimuli response > symbiont > symbiosis signalling pathway > transcription factor (ERN1) (3); External stimuli response > symbiont > symbiosis signalling pathway > transcription factor (NIN) (8); External stimuli response > symbiont > symbiosis signalling pathway > ubiquitin E3 ligase (CERBERUS/LIN) (1)

External stimuli response > symbiont > symbiosis signalling pathway > LysM receptor kinase (NFR1/LYK3) (1):
Dexi1B01G0007260

External stimuli response > symbiont > symbiosis signalling pathway > symbiosis factor (VAPYRIN) (2):
Dexi9B01G0013850, Dexi9A01G0014770

External stimuli response > symbiont > symbiosis signalling pathway > infection-specific kinase (RINRK) (2):
Dexi5A01G0024920 Dexi5B01G0025150

External stimuli response > symbiont > symbiosis signalling pathway > calcium cation channel (DMI1/Pollux/Castor) (6):
Dexi5A01G0033660, Dexi5B01G0033830, Dexi9A01G0001460, Dexi9B01G0001370, Dexi9B01G0045690, DexiUA01G0023240

External stimuli response > symbiont > symbiosis signalling pathway > CCaMK-IPD3 kinase complex (4):
Dexi3B01G0020940, Dexi4B01G0001170, Dexi3A01G0020420, Dexi4A01G0001050

External stimuli response > symbiont > symbiosis signalling pathway > NSP1-NSP2 nodulation initiation complex (1):
- Dexi2A01G0033000

External stimuli response > symbiont > symbiosis signalling pathway > transcription factor (ERN1) (3):
- Dexi9B01G0011970
- Dexi2A01G0006780
- Dexi2B01G0006260

External stimuli response > symbiont > symbiosis signalling pathway > transcription factor (NIN) (8):
- Dexi2B01G0023710
- Dexi9B01G0047500
- Dexi8A01G0006910
- Dexi2A01G0025200
- Dexi7A01G0011200
- Dexi9A01G0048090
- Dexi1A01G0003380
- Dexi7B01G0011990

External stimuli response > symbiont > symbiosis signalling pathway > ubiquitin E3 ligase (CERBERUS/LIN) (1):
Dexi5A01G0000790
